EMBL GEMs Mycobacterium palustre DSM 44572: Cofactor and Prosthetic Group Biosynthesis
Organism: Mycobacterium palustre DSM 44572
124 reactions and 115 genes.
The model file names no subsystems; reactions are grouped by the subsystem or pathway that their identifiers have in BiGG, VMH, KEGG or MetaCyc, so a group may be only a fragment of its pathway.

1. 4-amino-4-deoxychorismate synthase (ADCS), EC 2.6.1.85
   Chorismate + L-Glutamine → 4-amino-4-deoxychorismate + L-Glutamate  (cytosol)
   Genes: WP_085080768.1 and WP_085081006.1

2. 4-aminobenzoate synthase (ADCL), EC 4.1.3.38
   4-amino-4-deoxychorismate → 4-Aminobenzoate + H+ + Pyruvate  (cytosol)
   Genes: WP_085077827.1 or WP_085078591.1

3. Dihydropteroate synthase (DHPS2), EC 2.5.1.15
   4-Aminobenzoate + 6-hydroxymethyl-dihydropterin pyrophosphate → Dihydropteroate + Diphosphate  (cytosol)
   Genes: WP_085079020.1 or WP_085079448.1

4. Dihydrofolate synthase (DHFS), EC 6.3.2.17
   ATP + Dihydropteroate + L-Glutamate → ADP + 7,8-Dihydrofolate + H+ + Phosphate  (cytosol)
   Genes: WP_085078188.1

5. Dihydrofolate reductase (DHFR), EC 1.5.1.3
   7,8-Dihydrofolate + H+ + NADPH ⇌ NADP+ + 5,6,7,8-Tetrahydrofolate  (cytosol)
   Genes: WP_085081348.1

6. 1-deoxy-D-xylulose 5-phosphate synthase (DXPS), EC 2.2.1.7
   Glyceraldehyde 3-phosphate + H+ + Pyruvate → CO2 + 1-deoxy-D-xylulose 5-phosphate  (cytosol)
   Genes: WP_085080962.1

7. 1-deoxy-D-xylulose reductoisomerase (DXPRIi), EC 1.1.1.267
   1-deoxy-D-xylulose 5-phosphate + H+ + NADPH → 2-C-methyl-D-erythritol 4-phosphate + NADP+  (cytosol)
   Genes: WP_085076235.1

8. 2-C-methyl-D-erythritol 4-phosphate cytidylyltransferase (MEPCT), EC 2.7.7.60
   2-C-methyl-D-erythritol 4-phosphate + CTP + H+ → 4-(cytidine 5'-diphospho)-2-C-methyl-D-erythritol + Diphosphate  (cytosol)
   Genes: WP_085077752.1

9. 4-(cytidine 5'-diphospho)-2-C-methyl-D-erythritol kinase (CDPMEK), EC 2.7.1.148
   4-(cytidine 5'-diphospho)-2-C-methyl-D-erythritol + ATP → 2-phospho-4-(cytidine 5'-diphospho)-2-C-methyl-D-erythritol + ADP + H+  (cytosol)
   Genes: WP_085080792.1

10. 2-C-methyl-D-erythritol 2,4-cyclodiphosphate synthase (MECDPS), EC 4.6.1.12
   2-phospho-4-(cytidine 5'-diphospho)-2-C-methyl-D-erythritol → 2-C-methyl-D-erythritol 2,4-cyclodiphosphate + CMP  (cytosol)
   Genes: WP_085077751.1

11. 2C-methyl-D-erythritol 2,4 cyclodiphosphate dehydratase (MECDPDH2)
   2-C-methyl-D-erythritol 2,4-cyclodiphosphate + NADH → 1-hydroxy-2-methyl-2-(E)-butenyl 4-diphosphate + H2O + NAD+  (cytosol)
   Genes: WP_085076271.1

12. 1-hydroxy-2-methyl-2-(E)-butenyl 4-diphosphate reductase (dmpp) (DMPPS), EC 1.17.1.2
   H+ + 1-hydroxy-2-methyl-2-(E)-butenyl 4-diphosphate + NADH → Dimethylallyl diphosphate + H2O + NAD+  (cytosol)
   Genes: WP_085077624.1 or WP_085081155.1

13. Dimethylallyltranstransferase (DMATT), EC 2.5.1.1
   Dimethylallyl diphosphate + Isopentenyl diphosphate → Geranyl diphosphate + Diphosphate  (cytosol)
   Genes: WP_085077295.1 or WP_085077899.1 or WP_085080858.1

14. Geranyltranstransferase (GRTT), EC 2.5.1.10
   Geranyl diphosphate + Isopentenyl diphosphate → Farnesyl diphosphate + Diphosphate  (cytosol)
   Genes: WP_085077608.1 or WP_085077899.1 or WP_085080858.1

15. Octaprenyl pyrophosphate synthase (OCTDPS), EC 2.5.1.90
   Farnesyl diphosphate + 5 Isopentenyl diphosphate → All-trans-Octaprenyl diphosphate + 5 Diphosphate  (cytosol)
   Genes: WP_085080858.1 or WP_085080870.1

16. 1,4-dihydroxy-2-naphthoate octaprenyltransferase (DHNAOT)
   1,4-Dihydroxy-2-naphthoate + All-trans-Octaprenyl diphosphate → 2-Demethylmenaquinone 8 + CO2 + H+ + Diphosphate  (cytosol)
   Genes: WP_085079413.1

17. S-adenosylmethione:2-demethylmenaquinone methyltransferase (AMMQT8_2)
   2-Demethylmenaquinone 8 + S-Adenosyl-L-methionine → S-Adenosyl-L-homocysteine + H+ + Menaquinone 8  (cytosol)
   Genes: WP_085076119.1 or WP_085076475.1

18. 1,4-dihydroxy-2-naphthoate octaprenyltransferase (DHNAOT4), EC 2.5.1.74
   1,4-Dihydroxy-2-naphthoate + H+ + All-trans-Octaprenyl diphosphate → 2-Demethylmenaquinol 8 + CO2 + Diphosphate  (cytosol)
   Genes: WP_085077543.1

19. S-adenosylmethione:2-demthylmenaquinole methyltransferase (menaquinone 8) (AMMQLT8), EC 2.1.1.163
   2-Demethylmenaquinol 8 + S-Adenosyl-L-methionine → S-Adenosyl-L-homocysteine + H+ + Menaquinol 8  (cytosol)
   Genes: WP_085076475.1 or WP_085077298.1 or WP_085077866.1 or WP_085080323.1

20. Isopentenyl-diphosphate D-isomerase (IPDDI), EC 5.3.3.2
   Isopentenyl diphosphate ⇌ Dimethylallyl diphosphate  (cytosol)
   Genes: WP_085077304.1

21. 1-hydroxy-2-methyl-2-(E)-butenyl 4-diphosphate reductase (ipdp) (IPDPS), EC 1.17.1.2
   H+ + 1-hydroxy-2-methyl-2-(E)-butenyl 4-diphosphate + NADH → H2O + Isopentenyl diphosphate + NAD+  (cytosol)
   Genes: WP_085077624.1 or WP_085081155.1

22. Pyridoxine 5'-phosphate synthase (PDX5PS)
   1-deoxy-D-xylulose 5-phosphate + NAD+ + O-Phospho-4-hydroxy-L-threonine → CO2 + H+ + 2 H2O + NADH + Pyridoxine 5'-phosphate + Phosphate  (cytosol)

23. Pyridoxine 5'-phosphate oxidase (PDX5POi), EC 1.4.3.5
   O2 + Pyridoxine 5'-phosphate → Hydrogen peroxide + Pyridoxal 5'-phosphate  (cytosol)
   Genes: WP_085078626.1

24. Alanine transaminase (ALATA_L2)
   L-Alanine + Pyridoxal 5'-phosphate → Pyridoxamine 5'-phosphate + Pyruvate  (cytosol)

25. Pyridoxamine 5'-phosphate oxidase (PYAM5PO), EC 1.4.3.5
   H2O + O2 + Pyridoxamine 5'-phosphate → Hydrogen peroxide + Ammonium + Pyridoxal 5'-phosphate  (cytosol)
   Genes: WP_085078626.1

26. Pyridoxal 5-phosphate phosphatase (PYDXPP), EC 3.1.3.74
   H2O + Pyridoxal 5'-phosphate → Phosphate + Pyridoxal  (cytosol)
   Genes: WP_085079044.1

27. Pyridoxal kinase (PYDXK), EC 2.7.1.35
   ATP + Pyridoxal → ADP + H+ + Pyridoxal 5'-phosphate  (cytosol)

28. Pyridoxine 5-phosphate phosphatase (PDXPP), EC 3.1.3.74
   H2O + Pyridoxine 5'-phosphate → Phosphate + Pyridoxine  (cytosol)
   Genes: WP_085079044.1

29. Thiazole phosphate synthesis (THZPSN)
   ATP + L-Cysteine + 1-deoxy-D-xylulose 5-phosphate + L-Tyrosine → 4-Methyl-5-(2-phosphoethyl)-thiazole + L-Alanine + AMP + CO2 + H+ + H2O + Diphosphate + 4-Hydroxy-benzyl alcohol  (cytosol)
   Genes: WP_085078793.1 or WP_085078859.1

30. Thiamine-phosphate diphosphorylase (TMPPP), EC 2.5.1.3
   2-Methyl-4-amino-5-hydroxymethylpyrimidine diphosphate + 4-Methyl-5-(2-phosphoethyl)-thiazole + H+ → Diphosphate + Thiamin monophosphate  (cytosol)
   Genes: WP_085078795.1

31. Thiamine-phosphate kinase (TMPK), EC 2.7.4.16
   ATP + Thiamin monophosphate → ADP + Thiamine diphosphate  (cytosol)
   Genes: WP_085077250.1

32. 2-oxoglutarate decarboxylase (OXGDC2), EC 4.1.1.71
   2-Oxoglutarate + H+ + Thiamine diphosphate → CO2 + Succinate semialdehyde-thiamin diphosphate anion  (cytosol)
   Genes: WP_085079392.1

33. 2-succinyl-6-hydroxy-2,4-cyclohexadiene 1-carboxylate synthase (SHCHCS2)
   Isochorismate + Succinate semialdehyde-thiamin diphosphate anion → 2-Succinyl-6-hydroxy-2,4-cyclohexadiene-1-carboxylate + Pyruvate + Thiamine diphosphate  (cytosol)
   Genes: WP_085079392.1

34. O-succinylbenzoate-CoA synthase (SUCBZS), EC 4.2.1.113
   2-Succinyl-6-hydroxy-2,4-cyclohexadiene-1-carboxylate → H2O + O-Succinylbenzoate  (cytosol)
   Genes: WP_085079394.1

35. O-succinylbenzoate-CoA ligase (SUCBZL), EC 6.2.1.26
   ATP + CoA + O-Succinylbenzoate → AMP + Diphosphate + O-Succinylbenzoyl-CoA  (cytosol)
   Genes: WP_085079406.1 or WP_085080657.1

36. Naphthoate synthase (NPHS), EC 4.1.3.36
   O-Succinylbenzoyl-CoA → CoA + 1,4-Dihydroxy-2-naphthoate  (cytosol)
   Genes: WP_085076896.1 or WP_085079400.1

37. Thiamin pyrophosphatase (TDP), EC 3.6.1.15
   H2O + Thiamine diphosphate → H+ + Phosphate + Thiamin monophosphate  (cytosol)
   Genes: WP_085077696.1

38. Gamma-glutamylcysteine synthetase (GLUCYS), EC 6.3.2.2
   ATP + L-Cysteine + L-Glutamate → ADP + Gamma-L-Glutamyl-L-cysteine + H+ + Phosphate  (cytosol)
   Genes: WP_085076713.1

39. Glutathione synthetase (GTHS), EC 6.3.2.3
   ATP + Gamma-L-Glutamyl-L-cysteine + Glycine → ADP + Reduced glutathione + H+ + Phosphate  (cytosol)

40. Glutathione oxidoreductase (GTHOr), EC 1.8.1.7
   Oxidized glutathione + H+ + NADPH ⇌ 2 Reduced glutathione + NADP+  (cytosol)
   Genes: WP_085076258.1 or WP_085081203.1

41. Glutamyl-tRNA synthetase (GLUTRS), EC 6.1.1.24
   ATP + L-Glutamate + TRNA (Glu) → AMP + L-Glutamyl-tRNA(Glu) + Diphosphate  (cytosol)

42. Glutamyl-tRNA reductase (GLUTRR), EC 1.2.1.70
   L-Glutamyl-tRNA(Glu) + H+ + NADPH → L-Glutamate 1-semialdehyde + NADP+ + TRNA (Glu)  (cytosol)
   Genes: WP_085077579.1

43. Glutamate-1-semialdehyde aminotransferase (G1SAT), EC 5.4.3.8
   L-Glutamate 1-semialdehyde ⇌ 5-Amino-4-oxopentanoate  (cytosol)
   Genes: WP_085079419.1

44. Porphobilinogen synthase (PPBNGS), EC 4.2.1.24
   2 5-Amino-4-oxopentanoate → H+ + 2 H2O + Porphobilinogen  (cytosol)
   Genes: WP_085077581.1

45. Hydroxymethylbilane synthase (HMBS), EC 4.3.1.8
   H2O + 4 Porphobilinogen → Hydroxymethylbilane + 4 Ammonium  (cytosol)
   Genes: WP_085077600.1

46. Uroporphyrinogen-III synthase (UPP3S), EC 4.2.1.75
   Hydroxymethylbilane → H2O + Uroporphyrinogen III  (cytosol)
   Genes: WP_085077580.1

47. Uroporphyrinogen methyltransferase (UPP3MT), EC 2.1.1.107
   2 S-Adenosyl-L-methionine + Uroporphyrinogen III → 2 S-Adenosyl-L-homocysteine + Dihydrosirohydrochlorin + H+  (cytosol)
   Genes: WP_085076265.1

48. Sirohydrochlorin dehydrogenase (NAD) (SHCHD2), EC 1.3.1.76
   Dihydrosirohydrochlorin + NAD+ → H+ + NADH + Sirohydrochlorin  (cytosol)
   Genes: WP_085076265.1

49. Sirohydrochlorin ferrochelatase (SHCHF), EC 4.99.1.4
   Fe2+ + Sirohydrochlorin → 3 H+ + Siroheme  (cytosol)
   Genes: WP_085076265.1

50. SHCHD3
   Dihydrosirohydrochlorin + NAD+ → H+ + NADH + Sirohydrochlorin 2  (cytosol)
   Genes: WP_085076265.1

51. Uroporphyrinogen decarboxylase (uroporphyrinogen III) (UPPDC1), EC 4.1.1.37
   4 H+ + Uroporphyrinogen III → 4 CO2 + Coproporphyrinogen III  (cytosol)
   Genes: WP_085080965.1

52. Coproporphyrinogen oxidase (O2 required) (CPPPGO), EC 1.3.3.3
   Coproporphyrinogen III + 2 H+ + O2 → 2 CO2 + 2 H2O + Protoporphyrinogen IX  (cytosol)
   Genes: WP_085079963.1

53. Protoporphyrinogen oxidase (aerobic) (PPPGO), EC 1.3.3.4
   1.5 O2 + Protoporphyrinogen IX → 3 H2O + Protoporphyrin  (cytosol)
   Genes: WP_085078962.1 or WP_085078997.1 or WP_085080966.1

54. Ferrochelatase (FCLT), EC 4.99.1.1
   Fe2+ + Protoporphyrin → 2 H+ + Protoheme  (cytosol)
   Genes: WP_085080722.1

55. O-Phospho-4-hydroxy-L-threonine:2-oxoglutarate aminotransferase (OHPBAT), EC 2.6.1.52
   L-Glutamate + 2-Oxo-3-hydroxy-4-phosphobutanoate ⇌ 2-Oxoglutarate + O-Phospho-4-hydroxy-L-threonine  (cytosol)
   Genes: WP_085078622.1

56. 4-Hydroxy-L-threonine synthase (4HTHRS), EC 4.2.3.1
   H2O + O-Phospho-4-hydroxy-L-threonine → 4-Hydroxy-L-threonine + Phosphate  (cytosol)
   Genes: WP_085081258.1

57. 4-Hydroxy-L-threonine kinase (4HTHRK), EC 2.7.1
   4-Hydroxy-L-threonine + ATP → ADP + H+ + O-Phospho-4-hydroxy-L-threonine  (cytosol)

58. Aspartate 1-decarboxylase (ASP1DC), EC 4.1.1.15
   L-Aspartate + H+ → Beta-Alanine + CO2  (cytosol)
   Genes: WP_085079455.1

59. Pantothenate synthase (PANTS), EC 6.3.2.1
   Beta-Alanine + ATP + (R)-Pantoate → AMP + H+ + (R)-Pantothenate + Diphosphate  (cytosol)
   Genes: WP_085079454.1

60. Pantothenate kinase (PNTK), EC 2.7.1.33
   ATP + (R)-Pantothenate → D-4'-Phosphopantothenate + ADP + H+  (cytosol)
   Genes: WP_085077611.1 or WP_085079456.1

61. Phosphopantothenate-cysteine ligase (PPNCL2), EC 6.3.2.5
   D-4'-Phosphopantothenate + CTP + L-Cysteine → N-((R)-4-Phosphopantothenoyl)-L-cysteine + CMP + H+ + Diphosphate  (cytosol)
   Genes: WP_085077857.1

62. Phosphopantothenoylcysteine decarboxylase (PPCDC), EC 4.1.1.36
   N-((R)-4-Phosphopantothenoyl)-L-cysteine + H+ → CO2 + Pantetheine 4'-phosphate  (cytosol)
   Genes: WP_085077857.1

63. Pantetheine-phosphate adenylyltransferase (PTPATi), EC 2.7.7.3
   ATP + H+ + Pantetheine 4'-phosphate → Dephospho-CoA + Diphosphate  (cytosol)
   Genes: WP_085077239.1

64. Dephospho-CoA kinase (DPCOAK), EC 2.7.1.24
   ATP + Dephospho-CoA → ADP + CoA + H+  (cytosol)
   Genes: WP_085081156.1

65. L-aspartate oxidase (ASPO5), EC 1.5.99
   L-Aspartate + Fumarate → H+ + Iminoaspartate + Succinate  (cytosol)
   Genes: WP_085081120.1

66. Quinolinate synthase (QULNS), EC 2.5.1.72
   Dihydroxyacetone phosphate + Iminoaspartate → 2 H2O + Phosphate + Quinolinate  (cytosol)
   Genes: WP_085081119.1

67. Nicotinate-nucleotide diphosphorylase (carboxylating) (NNDPR), EC 2.4.2.19
   2 H+ + 5-Phospho-alpha-D-ribose 1-diphosphate + Quinolinate → CO2 + Nicotinate D-ribonucleotide + Diphosphate  (cytosol)
   Genes: WP_085076990.1 or WP_085081121.1

68. L-aspartate oxidase (ASPO6), EC 1.4.3.16
   L-Aspartate + O2 → H+ + Hydrogen peroxide + Iminoaspartate  (cytosol)
   Genes: WP_085078563.1

69. Biotin synthase (ala-L producing) (BTS2)
   L-Cysteine + Dethiobiotin → L-Alanine + Biotin + 2 H+  (cytosol)
   Genes: WP_085081115.1

70. Biotin synthase (BTS3r), EC 2.8.1.6
   Dethiobiotin + 2 Sulfur ⇌ Biotin + Hydrogen sulfide  (cytosol)
   Genes: WP_085081115.1

71. Cobinamide adenyltransferase (CBIAT), EC 2.5.1.17
   ATP + Cobinamide + H+ ⇌ Adenosyl cobinamide + Inorganic triphosphate  (cytosol)
   Genes: WP_085076263.1

72. Cob(I)alamin adenosyltransferase (CBLAT), EC 2.5.1.17
   ATP + Cob(I)alamin + H+ ⇌ Adenosylcobalamin + Inorganic triphosphate  (cytosol)
   Genes: WP_085076263.1

73. Cobinamide adenyltransferase (CBIAT_DELETE)
   ATP + Cobinamide + H2O → Adenosyl cobinamide + Phosphate + Diphosphate  (cytosol)

74. Cob(I)alamin adenosyltransferase (CBLAT_DELETE), EC 2.5.1.17
   ATP + Cob(I)alamin + H2O → Adenosylcobalamin + Phosphate + Diphosphate  (cytosol)

75. Cyclic pyranopterin monophosphate synthase (CPMPS), EC 4.1.99.18
   GTP + H2O → Cyclic pyranopterin monophosphate + Diphosphate  (cytosol)
   Genes: (WP_085076350.1 and WP_085077200.1) or (WP_085076350.1 and WP_085079773.1)

76. Molybdopterin synthase (MPTS)
   Cyclic pyranopterin monophosphate + Cu2+ + 2 MoaD Protein with thiocarboxylate → 5 H+ + 2 MoaD Protein with carboxylate + Molybdopterin  (cytosol)

77. Molybdopterin synthase sulfurylase (MPTSS)
   ATP + H+ + MoaD Protein with carboxylate → MoaD Protein with bound AMP + Diphosphate  (cytosol)

78. MoaD sulfuration (nadh, assumed) (MOADSUx)
   IscS with bound sulfur + MoaD Protein with bound AMP + NADH → AMP + IscS sulfur acceptor protein + MoaD Protein with thiocarboxylate + NAD+  (cytosol)

79. ISC Cysteine desulfuration (ICYSDS)
   L-Cysteine + IscS sulfur acceptor protein → L-Alanine + IscS with bound sulfur  (cytosol)
   Genes: WP_085077285.1

80. Molybdopterin adenylyltransferase (MPTAT), EC 2.7.7.75
   ATP + H+ + Molybdopterin → Adenylated molybdopterin + Diphosphate  (cytosol)
   Genes: WP_085076349.1

81. Bis-molybdenum cofactor synthase (BMOCOS)
   Molybdenum cofactor + Adenylated molybdopterin → AMP + Bis-molybdenum cofactor + Cu2+  (cytosol)
   Genes: WP_085077508.1 or WP_085078364.1

82. Bis-molybdopterin guanine dinucleotide synthase (single GDP) (BMOGDS1)
   Bis-molybdenum cofactor + GTP + H+ → Bis-molybdopterin mono-guanine dinucleotide + Diphosphate  (cytosol)
   Genes: WP_085081015.1

83. Bis-molybdopterin guanine dinucleotide synthase (BMOGDS2)
   Bis-molybdopterin mono-guanine dinucleotide + GTP + H+ → Bis-molybdopterin guanine dinucleotide + Diphosphate  (cytosol)
   Genes: WP_085081015.1

84. Molybdenum cofactor synthase (MOCOS)
   2 H+ + Molybdate + Adenylated molybdopterin → AMP + Cu2+ + H2O + Molybdenum cofactor  (cytosol)
   Genes: WP_085077508.1 or WP_085078364.1

85. 3,4-Dihydroxy-2-butanone-4-phosphate synthase (DB4PS), EC 4.1.99.12
   D-Ribulose 5-phosphate → 3,4-dihydroxy-2-butanone 4-phosphate + Formate + H+  (cytosol)
   Genes: WP_085078250.1 or WP_085080556.1

86. Riboflavin synthase (RBFSa), EC 2.5.1.78
   4-(1-D-Ribitylamino)-5-aminouracil + 3,4-dihydroxy-2-butanone 4-phosphate → 6,7-Dimethyl-8-(1-D-ribityl)lumazine + 2 H2O + Phosphate  (cytosol)
   Genes: WP_085077872.1 and WP_085077874.1

87. Riboflavin synthase (RBFSb), EC 2.5.1.9
   2 6,7-Dimethyl-8-(1-D-ribityl)lumazine → 4-(1-D-Ribitylamino)-5-aminouracil + Riboflavin  (cytosol)
   Genes: WP_085077872.1 and WP_085077874.1

88. Riboflavin kinase (RBFK), EC 2.7.1.26
   ATP + Riboflavin → ADP + FMN + H+  (cytosol)
   Genes: WP_085081370.1

89. FMN adenylyltransferase (FMNAT), EC 2.7.7.2
   ATP + FMN + H+ → FAD + Diphosphate  (cytosol)
   Genes: WP_085081370.1

90. FMN reductase (FMNRx), EC 1.5.1.42
   FMN + H+ + NADH → Reduced FMN + NAD+  (cytosol)
   Genes: WP_085079864.1

91. Erythrose 4-phosphate dehydrogenase (E4PD), EC 1.2.1.72
   D-Erythrose 4-phosphate + H2O + NAD+ ⇌ 4-Phospho-D-erythronate + 2 H+ + NADH  (cytosol)

92. Erythronate 4-phosphate (4per) dehydrogenase (PERD), EC 1.1.1.290
   4-Phospho-D-erythronate + NAD+ ⇌ H+ + NADH + 2-Oxo-3-hydroxy-4-phosphobutanoate  (cytosol)
   Genes: WP_085079938.1

93. GDP diphosphokinase (GDPDPK), EC 2.7.6.5
   ATP + GDP → AMP + H+ + Guanosine 3',5'-bis(diphosphate)  (cytosol)

94. Guanosine-3',5'-bis(diphosphate) 3'-diphosphatase (PPGPPDP), EC 3.1.7.2
   H2O + Guanosine 3',5'-bis(diphosphate) → GDP + Diphosphate  (cytosol)
   Genes: WP_085080804.1

95. GTP cyclohydrolase I (GTPCI), EC 3.5.4.16
   GTP + H2O → 2-Amino-4-hydroxy-6-(erythro-1,2,3-trihydroxypropyl)dihydropteridine triphosphate + Formate + H+  (cytosol)
   Genes: WP_085079447.1

96. Dihydroneopterin triphosphate pyrophosphatase (DNTPPA), EC 3.6.1.67
   2-Amino-4-hydroxy-6-(erythro-1,2,3-trihydroxypropyl)dihydropteridine triphosphate + H2O → Dihydroneopterin monophosphate + H+ + Diphosphate  (cytosol)
   Genes: WP_085080122.1 or WP_085080257.1

97. Dihydroneopterin monophosphate dephosphorylase (DNMPPA), EC 3.6.1.-
   Dihydroneopterin monophosphate + H2O → Dihydroneopterin + Phosphate  (cytosol)
   Genes: WP_085077908.1 or WP_085080122.1 or WP_085080257.1

98. Dihydroneopterin aldolase reversible (DHNPA2r), EC 4.1.2.25
   Dihydroneopterin ⇌ 6-hydroxymethyl dihydropterin + Glycolaldehyde  (cytosol)
   Genes: WP_085079449.1

99. 6-hydroxymethyl-dihydropterin pyrophosphokinase (HPPK2), EC 2.7.6.3
   6-hydroxymethyl dihydropterin + ATP → 6-hydroxymethyl-dihydropterin pyrophosphate + AMP + H+  (cytosol)

100. GTP cyclohydrolase II (25drapp) (GTPCII2), EC 3.5.4.25
   GTP + 3 H2O → 2,5-Diamino-6-(ribosylamino)-4-(3H)-pyrimidinone 5'-phosphate + Formate + 2 H+ + Diphosphate  (cytosol)
   Genes: WP_085078250.1

101. Diaminohydroxyphosphoribosylaminopryrimidine deaminase (25drapp) (DHPPDA2), EC 3.5.4.26
   2,5-Diamino-6-(ribosylamino)-4-(3H)-pyrimidinone 5'-phosphate + H+ + H2O → 5-Amino-6-(5'-phosphoribosylamino)uracil + Ammonium  (cytosol)
   Genes: WP_085077869.1

102. 5-amino-6-(5-phosphoribosylamino)uracil reductase (APRAUR), EC 1.1.1.193
   5-Amino-6-(5'-phosphoribosylamino)uracil + H+ + NADPH → 5-Amino-6-(5'-phosphoribitylamino)uracil + NADP+  (cytosol)
   Genes: WP_085080971.1

103. Pyrimidine phosphatase (PMDPHT), EC 3.1.3.-
   5-Amino-6-(5'-phosphoribitylamino)uracil + H2O → 4-(1-D-Ribitylamino)-5-aminouracil + Phosphate  (cytosol)

104. GTP diphosphokinase (GTPDPK), EC 2.7.6.5
   ATP + GTP → AMP + Guanosine 3'-diphosphate 5'-triphosphate + H+  (cytosol)
   Genes: WP_085076765.1

105. Guanosine 3'-diphosphate 5'-triphosphate 3'-diphosphatase (GDPTPDP), EC 3.1.7.2
   Guanosine 3'-diphosphate 5'-triphosphate + H2O → GTP + Diphosphate  (cytosol)
   Genes: WP_085080804.1

106. Hydroxymethylpyrimidine kinase (ATP) (HMPK1), EC 2.7.1.49
   4-Amino-5-hydroxymethyl-2-methylpyrimidine + ATP → 4-Amino-2-methyl-5-phosphomethylpyrimidine + ADP + H+  (cytosol)
   Genes: WP_085079922.1

107. Phosphomethylpyrimidine kinase (PMPK), EC 2.7.4.7
   4-Amino-2-methyl-5-phosphomethylpyrimidine + ATP → 2-Methyl-4-amino-5-hydroxymethylpyrimidine diphosphate + ADP  (cytosol)
   Genes: WP_085079922.1

108. 2-Methyl-4-amino-5-hydroxymethylpyrimidine diphosphatase (2MAHMP)
   2-Methyl-4-amino-5-hydroxymethylpyrimidine diphosphate + H2O → 4-Amino-2-methyl-5-phosphomethylpyrimidine + H+ + Phosphate  (cytosol)
   Genes: WP_085077696.1

109. Isochorismate synthase (ICHORS), EC 5.4.4.2
   Chorismate ⇌ Isochorismate  (cytosol)
   Genes: WP_085080126.1

110. Isochorismatase (ICHORT), EC 3.3.2.1
   H2O + Isochorismate → 2,3-Dihydro-2,3-dihydroxybenzoate + Pyruvate  (cytosol)

111. 2,3-dihydro-2,3-dihydroxybenzoate dehydrogenase (DHBD), EC 1.3.1.28
   2,3-Dihydro-2,3-dihydroxybenzoate + NAD+ ⇌ 2,3-Dihydroxybenzoate + H+ + NADH  (cytosol)
   Genes: WP_085079130.1 or WP_085079841.1 or WP_085079935.1

112. 2,3-dihydroxybenzoate adenylate synthase (DHBS), EC 2.7.7.58
   2,3-Dihydroxybenzoate + ATP + H+ → (2,3-Dihydroxybenzoyl)adenylate + Diphosphate  (cytosol)
   Genes: WP_085079814.1

113. Enterochelin synthase (ENTCS)
   3 (2,3-Dihydroxybenzoyl)adenylate + 3 L-seryl-AMP → 6 AMP + Enterochelin + 9 H+  (cytosol)
   Genes: WP_085080125.1

114. 2,3-dihydroxybenzoate adenylate synthase (DHBSr), EC 2.7.7.58
   2,3-Dihydroxybenzoate + ATP → (2,3-Dihydroxybenzoyl)adenylate + Diphosphate  (cytosol)
   Genes: WP_085079814.1

115. 3-methyl-2-oxobutanoate hydroxymethyltransferase (MOHMT), EC 2.1.2.11
   3-Methyl-2-oxobutanoate + H2O + 5,10-Methylenetetrahydrofolate → 2-Dehydropantoate + 5,6,7,8-Tetrahydrofolate  (cytosol)
   Genes: WP_085077970.1

116. 2-dehydropantoate 2-reductase (DPR), EC 1.1.1.169
   2-Dehydropantoate + H+ + NADPH → NADP+ + (R)-Pantoate  (cytosol)
   Genes: WP_085076866.1 or WP_085080469.1

117. NAD diphosphatase (NADDP), EC 3.6.1.9
   H2O + NAD+ → AMP + 2 H+ + NMN  (cytosol)
   Genes: WP_085077281.1 or WP_085078064.1

118. Nicotinamide-nucleotide adenylyltransferase (NMNAT), EC 2.7.7.18
   ATP + H+ + NMN → NAD+ + Diphosphate  (cytosol)

119. NMN nucleosidase (NMNN), EC 3.2.2.14
   H2O + NMN → H+ + Nicotinamide + Alpha-D-Ribose 5-phosphate  (cytosol)

120. Nicotinamidase (NNAM), EC 3.5.1.19
   H2O + Nicotinamide → Nicotinate + Ammonium  (cytosol)
   Genes: WP_085078199.1 or WP_085079557.1 or WP_085080575.1

121. Nicotinic acid mononucleotide pyrophosphorylase (NAMNPP), EC 6.3.4.21
   ATP + H2O + Nicotinate + 5-Phospho-alpha-D-ribose 1-diphosphate → ADP + Nicotinate D-ribonucleotide + Phosphate + Diphosphate  (cytosol)
   Genes: WP_085077004.1

122. NAD kinase (NADK), EC 2.7.1.23
   ATP + NAD+ → ADP + H+ + NADP+  (cytosol)
   Genes: WP_085080425.1

123. Ribosylnicotinamide kinase (RNMK), EC 2.7.1.22
   ATP + N Ribosylnicotinamide C11H15N2O5 → ADP + H+ + NMN  (cytosol)
   Genes: WP_085077863.1

124. (L-seryl)adenylate synthase (SERASr)
   ATP + H+ + L-Serine ⇌ Diphosphate + L-seryl-AMP  (cytosol)

Genes: WP_085077696.1, WP_085081258.1, WP_085077827.1, WP_085078591.1, WP_085080768.1, WP_085081006.1, WP_085076475.1, WP_085077298.1, WP_085077866.1, WP_085080323.1, WP_085076119.1, WP_085080971.1, WP_085079455.1, WP_085081120.1, WP_085078563.1, WP_085077508.1, WP_085078364.1, WP_085081015.1, WP_085081115.1, WP_085076263.1, WP_085080792.1, WP_085076350.1, WP_085077200.1, WP_085079773.1, WP_085079963.1, WP_085078250.1, WP_085080556.1, WP_085079130.1, WP_085079841.1, WP_085079935.1, WP_085079814.1, WP_085081348.1, WP_085078188.1, WP_085079413.1, WP_085077543.1, WP_085079449.1, WP_085077869.1, WP_085079020.1, WP_085079448.1, WP_085077295.1, WP_085077899.1, WP_085080858.1, WP_085077624.1, WP_085081155.1, WP_085077908.1, WP_085080122.1, WP_085080257.1, WP_085081156.1, WP_085076866.1, WP_085080469.1, WP_085076235.1, WP_085080962.1, WP_085080125.1, WP_085080722.1, WP_085081370.1, WP_085079864.1, WP_085079419.1, WP_085080804.1, WP_085076713.1, WP_085077579.1, WP_085077608.1, WP_085076258.1, WP_085081203.1, WP_085079447.1, WP_085076765.1, WP_085077600.1, WP_085079922.1, WP_085080126.1, WP_085077285.1, WP_085077304.1, WP_085076271.1, WP_085077751.1, WP_085077752.1, WP_085077970.1, WP_085076349.1, WP_085077281.1, WP_085078064.1, WP_085080425.1, WP_085077004.1, WP_085078199.1, WP_085079557.1, WP_085080575.1, WP_085076990.1, WP_085081121.1, WP_085076896.1, WP_085079400.1, WP_085080870.1, WP_085078622.1, WP_085079392.1, WP_085079454.1, WP_085078626.1, WP_085079044.1, WP_085079938.1, WP_085077611.1, WP_085079456.1, WP_085077581.1, WP_085077857.1, WP_085078962.1, WP_085078997.1, WP_085080966.1, WP_085077239.1, WP_085081119.1, WP_085077872.1, WP_085077874.1, WP_085077863.1, WP_085076265.1, WP_085079406.1, WP_085080657.1, WP_085079394.1, WP_085078793.1, WP_085078859.1, WP_085077250.1, WP_085078795.1, WP_085077580.1, WP_085080965.1